# Monobactam biosynthesis - Pyrobaculum arsenaticum
KEGG pathway pas00261
Organism: Pyrobaculum arsenaticum (Prokaryotes > Archaea > Thermoproteota > Pyrobaculum)
Derived from the reference map by orthology, which does not show that the pathway is active here.
Class: Metabolism > Biosynthesis of other secondary metabolites

Monobactams are beta-lactam antibiotics containing a monocyclic beta-lactam nucleus, which is structurally different from penicillin and cephalosporin core structures with another fused ring. This diagram shows biosynthesis of nocardicin A, a naturally occurring monobactam, via the pentapeptide formed by condensation of L-4-hydroxyphenylglycine (L-pHPG), L-arginine and L-serine. Other naturally occurring monobactams are also shown but the biosynthetic pathway is not yet fully characterized. Sulfazecin and other 3-aminomonobactamic acid derivatives are derived from serine or threonine, and tabtoxinine-beta-lactam is a phytotoxin. Aztreonam, a synthetic monobactam originally isolated as SQ 26,180 from Chromobacterium violaceum, is the first clinically used monobactam.

Reactions
* L-Aspartate => 4-Phospho-L-aspartate. ATP + L-Aspartate <=> ADP + 4-Phospho-L-aspartate (R00480, EC 2.7.2.4). Catalysed by aspartate kinase: Pars_0958.
* Sulfate => Adenylyl sulfate. ATP + Sulfate <=> Diphosphate + Adenylyl sulfate (R00529, EC 2.7.7.4). Catalysed by sulfate adenylyltransferase: Pars_1240.
* Pyruvate + L-Aspartate 4-semialdehyde => (2S,4S)-4-Hydroxy-2,3,4,5-tetrahydrodipicolinate. L-Aspartate 4-semialdehyde + Pyruvate <=> (2S,4S)-4-Hydroxy-2,3,4,5-tetrahydrodipicolinate + H2O (R10147, EC 4.3.3.7). Catalysed by 4-hydroxy-tetrahydrodipicolinate synthase: Pars_0992.

Other genes on the map
* Pars_0957: aspartate semialdehyde dehydrogenase [K00133; EC 1.2.1.11]
